Organism: Nocardia coubleae. Proteins placed by automatic annotation (unreviewed entries).

Sub-pathway: FMN from riboflavin (ATP route)
Step 1 of 1: riboflavin kinase (EC 2.7.1.26); FAD synthase (EC 2.7.7.2). Genes: HGA10_19450 (A0A846W9X0)
  riboflavin + ATP = FMN + ADP + H(+) [RHEA:14357]
  FMN + ATP + H(+) = FAD + diphosphate [RHEA:17237]

Pathway: FMN biosynthesis (cofactor biosynthesis) in Nocardia coubleae.
